Organism: Pedobacter miscanthi. Proteins placed by automatic annotation (unreviewed entries).

Sub-pathway: sulfite from sulfate
Step 2 of 3: adenylyl-sulfate kinase (EC 2.7.1.25). Genes: cysC (DRW42_25855, A0A366KLL4)
  adenosine 5'-phosphosulfate + ATP = 3'-phosphoadenylyl sulfate + ADP + H(+) [RHEA:24152]

Pathway: hydrogen sulfide biosynthesis (sulfur metabolism) in Pedobacter miscanthi.
